Organism: Temnothorax curvispinosus. Proteins placed by automatic annotation (unreviewed entries).

Sub-pathway: sn-glycerol 3-phosphate from glycerol
Step 1 of 1: glycerol kinase (EC 2.7.1.30). Genes: LOC112457287 (A0A6J1Q1H2), LOC112458596 (A0A6J1Q789), LOC112460269 (A0A6J1QJA3)
  glycerol + ATP = sn-glycerol 3-phosphate + ADP + H(+) [RHEA:21644]

Pathway: glycerol degradation via glycerol kinase pathway (polyol metabolism) in Temnothorax curvispinosus.
